A KEGG organism pathway
Organism: Streptomyces longhuiensis (Prokaryotes > Bacteria > Actinomycetota > Streptomyces)
The steps and any description are KEGG's general ones. This genome's genes are matched to them by orthology.

## Genes
* prcA (LGI35_11395): proteasome subunit alpha [K03432; EC 3.4.25.1]
* prcB (LGI35_11400): proteasome subunit beta [K03433; EC 3.4.25.1]
* arc (LGI35_11420): proteasome-associated ATPase [K13527]

The pathway described above: Proteasome - Streptomyces longhuiensis
KEGG pathway slon03050
Class: Genetic Information Processing > Folding, sorting and degradation
